Clusters of the STRING functional association network
Organism: Oryza sativa Japonica Group

Mixed, incl. Nucleotide-excision repair complex, and HUWE1/REV1, ubiquitin-binding motif: A0A0P0VIT9, A0A0P0VUH8, A0A0P0W5J3, Q655G7_ORYSJ, Q6YS10_ORYSJ, Q7EY71_ORYSJ, CSB
Transcription-coupled nucleotide-excision repair, and Regulation of mitotic recombination: A0A0P0VHW0, A0A0P0VI72, Q10BE5_ORYSJ, Q5VNP2_ORYSJ, Q5WMW4_ORYSJ
SNF2, N-terminal, and Protein DEK: A0A0P0V3S3, A0A0P0VB64, A0A0P0VZE9, A0A0P0WAJ7, A0A0P0WAP3, A0A0P0WRQ5, A0A0P0XUY0, RAD54, OsDDM1a, Q0D3D6_ORYSJ, Q0DIF8_ORYSJ, Q10H93_ORYSJ, Q53K25_ORYSJ, Q5JKH1_ORYSJ, Q5WN07_ORYSJ, Q6H792_ORYSJ, B1329D01.23
Mixed, incl. SNF2 domain-containing protein CLSY/DRD1, and Double-strand break repair via synthesis-dependent strand annealing: A0A0P0VB64, RAD54, Q0D3D6_ORYSJ, Q0DIF8_ORYSJ, Q10H93_ORYSJ, Q5WN07_ORYSJ, Q6H792_ORYSJ
Mixed, incl. Transposition, RNA-mediated, and WSTF/Acf1/Cbp146: A0A0P0VZE9, A0A0P0WAJ7, A0A0P0WAP3, A0A0P0WRQ5, OsDDM1a, Q53K25_ORYSJ
Mixed, incl. INO80-type complex, and High mobility group box domain superfamily: A0A0N7KIR4, A0A0N7KLZ7, A0A0N7KNQ0, A0A0P0VH81, A0A0P0VHG2, A0A0P0VXH3, A0A0P0W7G8, A0A0P0WH74, A0A0P0WRN7, A0A0P0X5H1, A0A0P0X9K4, A0A0P0XDJ7, A0A0P0XE56, A0A0P0XWJ2, ARP5, C7J4G8_ORYSJ, Q0DRV0_ORYSJ, Q0IMM4_ORYSJ, ARP9, ARP6, Q5QLQ9_ORYSJ, Q6ESQ0_ORYSJ, Q6ZBS5_ORYSJ, Q84SE0_ORYSJ
Mixed, incl. Ino80 complex, and 3xHMG-box protein HMGB6/HMGB13: A0A0N7KIR4, A0A0P0VH81, A0A0P0VHG2, A0A0P0VXH3, A0A0P0W7G8, A0A0P0WH74, A0A0P0X5H1, A0A0P0X9K4, ARP5, C7J4G8_ORYSJ, Q0DRV0_ORYSJ, Q0IMM4_ORYSJ, ARP9, ARP6, Q5QLQ9_ORYSJ, Q84SE0_ORYSJ
Ino80 complex, and 3xHMG-box protein HMGB6/HMGB13: A0A0N7KIR4, A0A0P0VHG2, A0A0P0VXH3, A0A0P0WH74, ARP5, Q0DRV0_ORYSJ, Q0IMM4_ORYSJ, ARP9, ARP6, Q84SE0_ORYSJ
Mixed, incl. Actin, and Vps72/YL1, C-terminal: A0A0N7KIR4, A0A0P0VXH3, A0A0P0WH74, ARP5, ARP9
Mixed, incl. DNA replication-dependent chromatin assembly, and Chromatin assembly factor 1 subunit A: A0A0P0W278, A0A0P0WNF9, A0A0P0X4B5, A2ZWM2_ORYSJ, FSM, Q10CU2_ORYSJ, Q5VSA7_ORYSJ, Q651E0_ORYSJ, OJ1003_C09.2, HATB, Q6I632_ORYSJ, Q6Z4S6_ORYSJ, FAS2
DNA replication-dependent chromatin assembly, and Histone H4: A0A0P0WNF9, A2ZWM2_ORYSJ, Q651E0_ORYSJ, HATB, Q6Z4S6_ORYSJ
Mixed, incl. Peptidyl-arginine methylation, and Zinc finger, TAZ-type: A0A0N7KK55, A0A0N7KSZ8, A0A0P0UYC0, A0A0P0VEH1, A0A0P0VL49, A0A0P0WF83, A0A0P0WXH6, A0A0P0XNS7, A0A0P0Y222, A0A0P0Y5Y3, PRMT3, B9EX88_ORYSJ, OsENOD93b, RH53_ORYSJ, RH3_ORYSJ, OJ1384D03.13, PRMT1, Q0J485_ORYSJ, Q5JK43_ORYSJ, Q5JLW2_ORYSJ, OsJ_00660, PRMT7, P0018H04.4, P0669G04.13, Q6L4M7_ORYSJ, HACL1_ORYSJ, PRMT6.2, CARM1, Q850Z1_ORYSJ, P0497A05.15, Q8LQA1_ORYSJ, Q941U5_ORYSJ, PRMT10, HACL3_ORYSJ
Mixed, incl. Peptidyl-arginine methylation, and Zinc finger, TAZ-type: A0A0N7KSZ8, A0A0P0UYC0, A0A0P0VL49, A0A0P0WF83, A0A0P0WXH6, A0A0P0XNS7, A0A0P0Y5Y3, PRMT3, B9EX88_ORYSJ, OsENOD93b, RH53_ORYSJ, RH3_ORYSJ, OJ1384D03.13, PRMT1, Q0J485_ORYSJ, Q5JLW2_ORYSJ, OsJ_00660, PRMT7, P0018H04.4, P0669G04.13, Q6L4M7_ORYSJ, HACL1_ORYSJ, PRMT6.2, CARM1, P0497A05.15, Q941U5_ORYSJ, PRMT10, HACL3_ORYSJ
Mixed, incl. Peptidyl-arginine methylation, and Zinc finger, TAZ-type: A0A0N7KSZ8, A0A0P0UYC0, A0A0P0VL49, A0A0P0WF83, A0A0P0WXH6, A0A0P0Y5Y3, PRMT3, B9EX88_ORYSJ, OsENOD93b, RH53_ORYSJ, RH3_ORYSJ, OJ1384D03.13, PRMT1, Q5JLW2_ORYSJ, OsJ_00660, PRMT7, HACL1_ORYSJ, CARM1, P0497A05.15, Q941U5_ORYSJ, PRMT10, HACL3_ORYSJ
Mixed, incl. Protein arginine N-methyltransferase, and BTB/POZ and TAZ domain-containing protein 1/2/3/4/5: A0A0P0UYC0, A0A0P0WXH6, A0A0P0Y5Y3, PRMT3, RH3_ORYSJ, Q5JLW2_ORYSJ, OsJ_00660, PRMT7, CARM1, P0497A05.15, Q941U5_ORYSJ, PRMT10
Mixed, incl. Protein-arginine omega-N monomethyltransferase activity, and DEAD/DEAH box helicase: A0A0P0Y5Y3, Q5JLW2_ORYSJ, OsJ_00660, PRMT7, Q941U5_ORYSJ, PRMT10
Mixed, incl. Protein arginine N-methyltransferase, and GUCT (NUC152) domain: A0A0P0UYC0, A0A0P0WXH6, PRMT3, RH3_ORYSJ, CARM1, P0497A05.15
Mixed, incl. Histone acetyltransferase Rtt109/CBP, and Early nodulin 93 ENOD93 protein: A0A0N7KSZ8, A0A0P0WF83, OsENOD93b, OJ1384D03.13, HACL1_ORYSJ, HACL3_ORYSJ
Mixed, incl. Transcription factor AIG1-like, and Nuclear Receptor transcription pathway: A0A0N7KMD3, A0A0N7KUB6, A0A0P0VG62, A0A0P0VG87, A0A0P0VHQ4, A0A0P0XNJ4, Q0DBX9_ORYSJ, Q10BA5_ORYSJ, Q10SM5_ORYSJ, Q5ZBP8_ORYSJ, RISBZ5, RISBZ3, RISBZ4, MPK17, Q6Z6F9_ORYSJ, Q6ZJC8_ORYSJ, RISBZ1, Q75IR0_ORYSJ, RISBZ2, Q7XZF8_ORYSJ, Q850Y6_ORYSJ, Q850Y9_ORYSJ, Q850Z0_ORYSJ, BZIP60, Q9FTQ1_ORYSJ
Mixed, incl. Basic leucine-zipper C terminal, and bZIP transcription factor RISBZ3/4/5: A0A0N7KMD3, A0A0N7KUB6, A0A0P0VG62, A0A0P0VG87, A0A0P0VHQ4, A0A0P0XNJ4, Q0DBX9_ORYSJ, Q10SM5_ORYSJ, Q5ZBP8_ORYSJ, RISBZ5, RISBZ3, RISBZ4, MPK17, Q6Z6F9_ORYSJ, RISBZ1, Q75IR0_ORYSJ, RISBZ2, Q850Z0_ORYSJ, BZIP60
Mixed, incl. bZIP transcription factor RISBZ3/4/5, and Basic leucine-zipper C terminal: A0A0N7KMD3, A0A0P0VG62, A0A0P0VG87, Q0DBX9_ORYSJ, RISBZ5, RISBZ3, RISBZ4, MPK17, RISBZ1, RISBZ2, BZIP60
Transcriptional activator Hac1/HY5, and bZIP transcription factor RISBZ3/4/5: A0A0N7KMD3, A0A0P0VG62, RISBZ3, RISBZ4, MPK17, RISBZ2
Mixed, incl. Positive regulation of transcription from RNA polymerase II promoter involved in unfolded protein response, and Basic leucine-zipper C terminal: A0A0P0VG87, Q0DBX9_ORYSJ, RISBZ5, RISBZ1, BZIP60
Mixed, incl. Basic leucine-zipper C terminal, and Protein-arginine omega-N asymmetric methyltransferase activity: A0A0N7KUB6, A0A0P0VHQ4, A0A0P0XNJ4, Q10SM5_ORYSJ, Q5ZBP8_ORYSJ, Q850Z0_ORYSJ
Mixed, incl. Methyltransferase domain, and WNT ligand biogenesis and trafficking: A0A0P0V4N8, A0A0P0X8R3, Q6K988_ORYSJ, Q6Z8K5_ORYSJ, Q8S1J0_ORYSJ
Mixed, incl. Histone acetyltransferase complex, and FAR1 DNA binding domain: A0A0N7KIF9, A0A0N7KM70, A0A0N7KPE4, A0A0N7KS91, A0A0P0VCR0, A0A0P0VDW1, A0A0P0VHJ2, A0A0P0VNC6, A0A0P0VTG8, A0A0P0VTG9, A0A0P0W3S2, A0A0P0W600, A0A0P0WNF3, A0A0P0WWJ1, A0A0P0WWU3, A0A0P0X6B9, A0A0P0X861, A0A0P0XA11, A0A0P0XDE3, A0A0P0XJK6, A0A0P0XPQ0, A0A0P0XQ45, A0A0P0XSW3, A0A0P0Y1J4, A0A0P0Y1L1, A0A0P0Y252, A0A0P0Y5B4, A0A0P0Y8C8, A0A0P0Y934, B7FAF4_ORYSJ, Q0D457_ORYSJ, Q0DVG7_ORYSJ, Q0DZN8_ORYSJ, Q0J6N8_ORYSJ, Q0JA50_ORYSJ, Q0JN48_ORYSJ, Q10CW4_ORYSJ, Q10HP5_ORYSJ, Q10KW5_ORYSJ, Q10LW9_ORYSJ, Q2R2X7_ORYSJ, Q5JL01_ORYSJ, Q5NAY1_ORYSJ, Q5QMH1_ORYSJ, Q5SMU8_ORYSJ, Q5TKQ2_ORYSJ, Q5VPH6_ORYSJ, Q5Z9P7_ORYSJ, Q69MN4_ORYSJ, Q69WP6_ORYSJ, Q6YUA2_ORYSJ, Q6Z0F1_ORYSJ, Q75LD4_ORYSJ, Q7XKT7_ORYSJ, Q84J54_ORYSJ, OJ1339_F05.128, OsJ_31536
Mixed, incl. Histone acetyltransferase complex, and FHY3/FAR1 family: A0A0N7KIF9, A0A0N7KM70, A0A0N7KPE4, A0A0P0VCR0, A0A0P0VDW1, A0A0P0VHJ2, A0A0P0VNC6, A0A0P0VTG8, A0A0P0VTG9, A0A0P0W3S2, A0A0P0W600, A0A0P0WNF3, A0A0P0WWU3, A0A0P0X6B9, A0A0P0X861, A0A0P0XA11, A0A0P0XDE3, A0A0P0XJK6, A0A0P0XPQ0, A0A0P0XQ45, A0A0P0XSW3, A0A0P0Y1J4, A0A0P0Y1L1, A0A0P0Y5B4, A0A0P0Y8C8, A0A0P0Y934, B7FAF4_ORYSJ, Q0D457_ORYSJ, Q0DVG7_ORYSJ, Q0DZN8_ORYSJ, Q0JA50_ORYSJ, Q0JN48_ORYSJ, Q10CW4_ORYSJ, Q10KW5_ORYSJ, Q10LW9_ORYSJ, Q2R2X7_ORYSJ, Q5JL01_ORYSJ, Q5NAY1_ORYSJ, Q5QMH1_ORYSJ, Q5SMU8_ORYSJ, Q5TKQ2_ORYSJ, Q5VPH6_ORYSJ, Q5Z9P7_ORYSJ, Q69MN4_ORYSJ, Q69WP6_ORYSJ, Q6YUA2_ORYSJ, Q6Z0F1_ORYSJ, Q75LD4_ORYSJ, Q7XKT7_ORYSJ, Q84J54_ORYSJ, OJ1339_F05.128, OsJ_31536
Mixed, incl. Histone acetyltransferase complex, and FAR1 DNA binding domain: A0A0N7KIF9, A0A0N7KPE4, A0A0P0VCR0, A0A0P0VDW1, A0A0P0VHJ2, A0A0P0VNC6, A0A0P0VTG8, A0A0P0VTG9, A0A0P0W3S2, A0A0P0W600, A0A0P0WNF3, A0A0P0WWU3, A0A0P0X861, A0A0P0XA11, A0A0P0XDE3, A0A0P0XJK6, A0A0P0XPQ0, A0A0P0XQ45, A0A0P0XSW3, A0A0P0Y1J4, A0A0P0Y5B4, A0A0P0Y8C8, A0A0P0Y934, B7FAF4_ORYSJ, Q0D457_ORYSJ, Q0DVG7_ORYSJ, Q0JA50_ORYSJ, Q0JN48_ORYSJ, Q10CW4_ORYSJ, Q10KW5_ORYSJ, Q10LW9_ORYSJ, Q2R2X7_ORYSJ, Q5JL01_ORYSJ, Q5NAY1_ORYSJ, Q5QMH1_ORYSJ, Q5SMU8_ORYSJ, Q5TKQ2_ORYSJ, Q5VPH6_ORYSJ, Q5Z9P7_ORYSJ, Q69WP6_ORYSJ, Q6YUA2_ORYSJ, Q6Z0F1_ORYSJ, Q75LD4_ORYSJ, Q84J54_ORYSJ, OJ1339_F05.128, OsJ_31536
Mixed, incl. NuA4 histone acetyltransferase complex, and Methylated histone binding: A0A0N7KIF9, A0A0N7KPE4, A0A0P0VCR0, A0A0P0VDW1, A0A0P0VHJ2, A0A0P0VNC6, A0A0P0VTG8, A0A0P0W600, A0A0P0WNF3, A0A0P0WWU3, A0A0P0X861, A0A0P0XDE3, A0A0P0XJK6, A0A0P0XPQ0, A0A0P0XQ45, A0A0P0XSW3, A0A0P0Y1J4, A0A0P0Y5B4, A0A0P0Y8C8, A0A0P0Y934, B7FAF4_ORYSJ, Q0D457_ORYSJ, Q0JN48_ORYSJ, Q10CW4_ORYSJ, Q10KW5_ORYSJ, Q2R2X7_ORYSJ, Q5JL01_ORYSJ, Q5NAY1_ORYSJ, Q5QMH1_ORYSJ, Q5SMU8_ORYSJ, Q5TKQ2_ORYSJ, Q5VPH6_ORYSJ, Q5Z9P7_ORYSJ, Q69WP6_ORYSJ, Q6YUA2_ORYSJ, Q6Z0F1_ORYSJ, Q75LD4_ORYSJ, Q84J54_ORYSJ, OJ1339_F05.128, OsJ_31536
Mixed, incl. Swr1 complex, and Histone acetyltransferase complex: A0A0N7KIF9, A0A0N7KPE4, A0A0P0VCR0, A0A0P0VNC6, A0A0P0VTG8, A0A0P0W600, A0A0P0WNF3, A0A0P0X861, A0A0P0XDE3, A0A0P0XJK6, A0A0P0XPQ0, A0A0P0XQ45, A0A0P0XSW3, A0A0P0Y1J4, A0A0P0Y8C8, A0A0P0Y934, B7FAF4_ORYSJ, Q0D457_ORYSJ, Q0JN48_ORYSJ, Q10CW4_ORYSJ, Q10KW5_ORYSJ, Q2R2X7_ORYSJ, Q5JL01_ORYSJ, Q5NAY1_ORYSJ, Q5QMH1_ORYSJ, Q5SMU8_ORYSJ, Q5TKQ2_ORYSJ, Q5VPH6_ORYSJ, Q5Z9P7_ORYSJ, Q69WP6_ORYSJ, Q6YUA2_ORYSJ, Q6Z0F1_ORYSJ, Q84J54_ORYSJ, OJ1339_F05.128, OsJ_31536
Swr1 complex, and Histone acetyltransferase complex: A0A0N7KIF9, A0A0N7KPE4, A0A0P0VNC6, A0A0P0VTG8, A0A0P0W600, A0A0P0WNF3, A0A0P0X861, A0A0P0XDE3, A0A0P0XJK6, A0A0P0XPQ0, A0A0P0XQ45, A0A0P0Y8C8, B7FAF4_ORYSJ, Q0D457_ORYSJ, Q0JN48_ORYSJ, Q10CW4_ORYSJ, Q10KW5_ORYSJ, Q2R2X7_ORYSJ, Q5JL01_ORYSJ, Q5NAY1_ORYSJ, Q5QMH1_ORYSJ, Q5SMU8_ORYSJ, Q5TKQ2_ORYSJ, Q5VPH6_ORYSJ, Q5Z9P7_ORYSJ, Q69WP6_ORYSJ, Q6YUA2_ORYSJ, Q6Z0F1_ORYSJ, OJ1339_F05.128, OsJ_31536
Mixed, incl. Swr1 complex, and Enhancer of polycomb protein: A0A0N7KIF9, A0A0N7KPE4, A0A0P0VNC6, A0A0P0W600, A0A0P0WNF3, A0A0P0X861, A0A0P0XJK6, A0A0P0XPQ0, A0A0P0XQ45, A0A0P0Y8C8, B7FAF4_ORYSJ, Q0D457_ORYSJ, Q0JN48_ORYSJ, Q10KW5_ORYSJ, Q2R2X7_ORYSJ, Q5NAY1_ORYSJ, Q5QMH1_ORYSJ, Q5SMU8_ORYSJ, Q5TKQ2_ORYSJ, Q5VPH6_ORYSJ, Q5Z9P7_ORYSJ, Q6YUA2_ORYSJ, Q6Z0F1_ORYSJ, OJ1339_F05.128, OsJ_31536
NuA4 histone acetyltransferase complex, and MRG domain: A0A0N7KIF9, A0A0P0X861, A0A0P0XPQ0, A0A0P0XQ45, A0A0P0Y8C8, B7FAF4_ORYSJ, Q0D457_ORYSJ, Q2R2X7_ORYSJ, Q5NAY1_ORYSJ, Q5VPH6_ORYSJ, Q6YUA2_ORYSJ, Q6Z0F1_ORYSJ, OJ1339_F05.128
RuvB-like, and FAT domain: A0A0P0X861, B7FAF4_ORYSJ, Q0D457_ORYSJ, Q5VPH6_ORYSJ, Q6YUA2_ORYSJ
Mixed, incl. MRG domain, and Enhancer of polycomb protein: A0A0P0XPQ0, A0A0P0Y8C8, Q2R2X7_ORYSJ, Q5NAY1_ORYSJ, Q6Z0F1_ORYSJ
Swr1 complex: A0A0N7KPE4, A0A0P0VNC6, Q5QMH1_ORYSJ, Q5SMU8_ORYSJ, Q5TKQ2_ORYSJ
Mixed, incl. Acetyltransferase (GNAT) domain, and Multicellular organism growth: A0A0P0VTP4, A0A0P0XLR8, Q0D6G9_ORYSJ, Q10RY5_ORYSJ, Q2R1U0_ORYSJ, Q5QMV1_ORYSJ, Q6YYC8_ORYSJ, Q75KE6_ORYSJ, Q7X7Y7_ORYSJ, NAC010
Prolyl 4-hydroxylase, alpha subunit, and Protein of unknown function DUF6598: A0A0P0VTP4, A0A0P0XLR8, Q10RY5_ORYSJ, Q5QMV1_ORYSJ, Q6YYC8_ORYSJ
Mixed, incl. Glycosyl transferase family 41, and Microspherule protein 1: A0A0P0VBZ2, A0A0P0VJ70, A0A0P0X2S1, A0A0P0XXS4, A0A0P0XXU0, A0A0P0Y2N0, Q0D6I0_ORYSJ, Q0DJY2_ORYSJ, Q53KE9_ORYSJ, PTC1, SPY, Q6Z4I2_ORYSJ, Q75GY4_ORYSJ, Q7XLA1_ORYSJ, Q851R6_ORYSJ, Q8W342_ORYSJ, Q9LDH6_ORYSJ
Mixed, incl. Glycosyl transferase family 41, and Microspherule protein 1: A0A0P0VBZ2, A0A0P0VJ70, A0A0P0X2S1, Q0DJY2_ORYSJ, Q53KE9_ORYSJ, PTC1, SPY, Q6Z4I2_ORYSJ, Q75GY4_ORYSJ, Q7XLA1_ORYSJ, Q851R6_ORYSJ, Q8W342_ORYSJ
